Organism: Schizosaccharomyces japonicus yFS275. Proteins placed by automatic annotation (unreviewed entries).

Sub-pathway: prephenate from chorismate
Step 1 of 1: chorismate mutase (EC 5.4.99.5). Genes: aro7 (SJAG_00518, B6JVV2)
  chorismate = prephenate [RHEA:13897]

Pathway: prephenate biosynthesis (metabolic intermediate biosynthesis) in Schizosaccharomyces japonicus yFS275.
